Heme O biosynthesis in Phytoactinopolyspora halotolerans

Class: Porphyrin-containing compound metabolism. Proteins placed by automatic annotation (unreviewed entries).

Sub-pathway: heme O from protoheme
Step 1 of 1: heme o synthase (EC 2.5.1.141). Genes: ctaB (G1H10_18495, A0A6L9SC88)
  heme b + (2E,6E)-farnesyl diphosphate + H2O = Fe(II)-heme o + diphosphate [RHEA:28070]
